Organism: Epilithonimonas xixisoli. Proteins placed by automatic annotation (unreviewed entries).

Sub-pathway: D-glyceraldehyde 3-phosphate and beta-D-fructose 6-phosphate from D-ribose 5-phosphate and D-xylulose 5-phosphate (non-oxidative stage)
Step 2 of 3: transaldolase (EC 2.2.1.2). Genes: tal (B0I22_0993, A0A4R8IEE3)
  D-sedoheptulose 7-phosphate + D-glyceraldehyde 3-phosphate = D-erythrose 4-phosphate + beta-D-fructose 6-phosphate [RHEA:17053]

Pathway: pentose phosphate pathway (carbohydrate degradation) in Epilithonimonas xixisoli.
